Histidine biosynthesis in Massilistercora timonensis Marseille-P3756

Genome GCF_900312975.1 (Clostridia); 10 of 11 orthologous groups present.

- PrsA, Phosphoribosylpyrophosphate synthetase (COG0462; EC 2.7.6.1): C9996_RS01995 (WP_106788538.1, 393 aa), C9996_RS08335 (WP_106789524.1, 397 aa)
  D-ribose 5-phosphate + ATP = 5-phospho-alpha-D-ribose 1-diphosphate + AMP + H(+)
- HisG, ATP phosphoribosyltransferase (COG0040; EC 2.4.2.17): C9996_RS00285 (WP_106788136.1, 211 aa)
  1-(5-phospho-beta-D-ribosyl)-ATP + diphosphate = 5-phospho-alpha-D-ribose 1-diphosphate + ATP
- HisI2, Phosphoribosyl-ATP pyrophosphohydrolase (COG0140; EC 3.6.1.31): C9996_RS00300 (WP_106788139.1, 427 aa)
  1-(5-phospho-beta-D-ribosyl)-ATP + H2O = 1-(5-phospho-beta-D-ribosyl)-5'-AMP + diphosphate + H(+)
- HisI1, Phosphoribosyl-AMP cyclohydrolase (COG0139; EC 3.5.4.19): C9996_RS00300 (WP_106788139.1, 427 aa)
  1-(5-phospho-beta-D-ribosyl)-5'-AMP + H2O = 1-(5-phospho-beta-D-ribosyl)-5-[(5-phospho-beta-D-ribosylamino)methylideneamino]imidazole-4-carboxamide
- HisA, Phosphoribosylformimino-5-aminoimidazole carboxamide ribonucleotide (ProFAR) isomerase (COG0106; EC 5.3.1.16): C9996_RS11160 (WP_106790015.1, 257 aa)
  1-(5-phospho-beta-D-ribosyl)-5-[(5-phospho-beta-D-ribosylamino)methylideneamino]imidazole-4-carboxamide = 5-[(5-phospho-1-deoxy-D-ribulos-1-ylimino)methylamino]-1-(5-phospho-beta-D-ribosyl)imidazole-4-carboxamide
- HisF, Imidazole glycerol-phosphate, synthase subunit (COG0107; EC 4.3.2.10): C9996_RS00300 (WP_106788139.1, 427 aa), C9996_RS10520 (WP_106789899.1, 253 aa)
  5-[(5-phospho-1-deoxy-D-ribulos-1-ylimino)methylamino]-1-(5-phospho-beta-D-ribosyl)imidazole-4-carboxamide + L-glutamine = D-erythro-1-(imidazol-4-yl)glycerol 3-phosphate + 5-amino-1-(5-phospho-beta-D-ribosyl)imidazole-4-carboxamide + L-glutamate + H(+)
- HisH, Imidazole glycerol-phosphate synthase, glutamine amidotransferase subunit (COG0118; EC 4.3.2.10): C9996_RS10515 (WP_106789898.1, 201 aa)
  5-[(5-phospho-1-deoxy-D-ribulos-1-ylimino)methylamino]-1-(5-phospho-beta-D-ribosyl)imidazole-4-carboxamide + L-glutamine = D-erythro-1-(imidazol-4-yl)glycerol 3-phosphate + 5-amino-1-(5-phospho-beta-D-ribosyl)imidazole-4-carboxamide + L-glutamate + H(+)
- HisB2, Imidazole glycerol-phosphate dehydratase (COG0131; EC 4.2.1.19): C9996_RS00295 (WP_106788138.1, 197 aa)
  D-erythro-1-(imidazol-4-yl)glycerol 3-phosphate = 3-(imidazol-4-yl)-2-oxopropyl phosphate + H2O
- HIS2, Histidinol phosphatase, PHP family (COG1387; EC 3.1.3.15): C9996_RS01480 (WP_106788410.1, 267 aa), C9996_RS02970 (WP_106788712.1, 246 aa)
  L-histidinol phosphate + H2O = L-histidinol + phosphate
- HisD, Histidinol dehydrogenase (COG0141; EC 1.1.1.23): C9996_RS00290 (WP_106788137.1, 435 aa)
  L-histidinol + 2 NAD(+) + H2O = L-histidine + 2 NADH + 3 H(+)
Not found in this genome: HisB1/GmhB (COG0241)
